Purine nucleoside salvage in Lachnoanaerobaculum orale

Class: Purine metabolism. Proteins placed by automatic annotation (unreviewed entries).

Member: purine-nucleoside phosphorylase (EC 2.4.2.1). Genes: EHW90_04705 (A0A3P3Q7B8)
  a purine 2'-deoxy-D-ribonucleoside + phosphate = a purine nucleobase + 2-deoxy-alpha-D-ribose 1-phosphate [RHEA:36431]
